Cell cycle organisation > organellar DNA replication > genome stability maintenance > DNA translocase (RecG)
Magnolia biondii, MapMan bin assignment (PLAZA 5.0)

Identifier: 13.5.8.2
Parent bin: Cell cycle organisation > organellar DNA replication > genome stability maintenance

Genes assigned to this bin (1):
- MBI10_g08556_MAGBIO
